A KEGG organism pathway
Organism: Pseudazoarcus pumilus (Prokaryotes > Bacteria > Betaproteobacteria > Pseudazoarcus)
Projected from a reference pathway through KEGG orthologs, so not all of it need apply to this organism.

Reactions
  Succinate + Quinone => Fumarate + Hydroquinone. Quinone + Succinate <=> Hydroquinone + Fumarate (R02164, EC 1.3.5.1). Catalysed by succinate dehydrogenase flavoprotein subunit: sdhA (C0099_09395); succinate dehydrogenase iron-sulfur subunit: sdhB (C0099_09390); succinate dehydrogenase cytochrome b subunit: sdhC (C0099_09405); succinate dehydrogenase membrane anchor subunit: sdhD (C0099_09400).

Other genes on the map
  petA (C0099_03685): ubiquinol-cytochrome c reductase iron-sulfur subunit [K00411; EC 7.1.1.8]
  C0099_03690: cytochrome b [K00412]
  C0099_03695: cytochrome c1 [K00413]
  C0099_06260: protoheme IX farnesyltransferase [K02257; EC 2.5.1.141]
  C0099_06235: cytochrome c oxidase subunit 3 [K02276; EC 7.1.1.9]
  ctaD (C0099_06220): cytochrome c oxidase subunit I [K02274; EC 7.1.1.9]
  coxB (C0099_06215): cytochrome c oxidase subunit II [K02275; EC 7.1.1.9]
  C0099_06225: cytochrome c oxidase assembly protein [K02258]
  C0099_06255: heme A synthase [K02259; EC 1.17.99.9]
  ccoN (C0099_10740): cytochrome-c oxidase, cbb3-type subunit I [K00404; EC 7.1.1.9]
  ccoO (C0099_10735): cytochrome-c oxidase, cbb3-type subunit II [K00405]
  C0099_10730: CcoQ/FixQ family Cbb3-type cytochrome c oxidase assembly chaperone [K00407]
  ccoP (C0099_10725): cytochrome-c oxidase, cbb3-type subunit III [K00406]
  C0099_09990: cytochrome ubiquinol oxidase subunit I [K00425; EC 7.1.1.7]
  cydB (C0099_09985): cytochrome d ubiquinol oxidase subunit II [K00426; EC 7.1.1.7]
  C0099_02600: cytochrome C' [K08738]
  C0099_15345: F0F1 ATP synthase subunit alpha [K02111; EC 7.1.2.2, 7.2.2.1]
  atpD (C0099_15335): F0F1 ATP synthase subunit beta [K02112; EC 7.1.2.2, 7.2.2.1]
  C0099_15340: F0F1 ATP synthase subunit gamma [K02115]
  C0099_15350: F0F1 ATP synthase subunit delta [K02113]
  C0099_15330: F0F1 ATP synthase subunit epsilon [K02114]
  C0099_15365: F0F1 ATP synthase subunit A [K02108]
  C0099_15355: F0F1 ATP synthase subunit B [K02109]
  C0099_15360: F0F1 ATP synthase subunit C [K02110]
  C0099_10640: inorganic diphosphatase [K01507; EC 3.6.1.1]
  ppk1 (C0099_08020): polyphosphate kinase 1 [K00937; EC 2.7.4.1]

The pathway described above: Oxidative phosphorylation - Pseudazoarcus pumilus
KEGG pathway atw00190
Class: Metabolism > Energy metabolism

Modules complete in this genome
  Cytochrome c oxidase, cbb3-type (M00156)
  Succinate dehydrogenase, prokaryotes (M00149)
  Cytochrome bc1 complex respiratory unit (M00151)
  Cytochrome c oxidase, prokaryotes (M00155)
  F-type ATPase, prokaryotes and chloroplasts (M00157)
